AGORA2 Paenibacillus barengoltzii G22: Starch and sucrose metabolism
Organism: Paenibacillus barengoltzii G22
20 reactions and 28 genes.
Reactions are grouped by the subsystem they have in other AGORA2 strains.

1. 1,4-beta-D-Glucan glucohydrolase, EC 3.2.1.21
   cellobiose + H2O -> 2 D-glucose  (cytoplasm)
   Genes: g.31355.CDS.2967 or g.31355.CDS.406 or g.31355.CDS.1489 or g.31355.CDS.530 or g.31355.CDS.3262 or g.31355.CDS.3510 or g.31355.CDS.3623 or g.31355.CDS.3335
   MetaNetX MNXR6106

2. beta-glucosidase (methyl-alpha-D-glucoside), EC 3.2.1.21
   H2O + alpha-Methyl-D-glucoside <-> D-glucose + methanol  (cytoplasm)
   Genes: g.31355.CDS.3510 or g.31355.CDS.1489 or g.31355.CDS.530 or g.31355.CDS.3262 or g.31355.CDS.2967 or g.31355.CDS.406
   MetaNetX MNXR94312

3. beta-glucosidase, EC 3.2.1.21
   H2O + beta-Methylglucoside <-> D-glucose + methanol  (cytoplasm)
   Genes: g.31355.CDS.406 or g.31355.CDS.2967 or g.31355.CDS.3262 or g.31355.CDS.530 or g.31355.CDS.1489 or g.31355.CDS.3510
   MetaNetX MNXR94313

4. Maltose phosphorylase, EC 2.4.1.8
   Maltose + phosphate <-> beta D-Glucose 1-phosphate + D-glucose  (cytoplasm)
   Genes: (g.31355.CDS.3804 or g.31355.CDS.599 or g.31355.CDS.737 or g.31355.CDS.3011 or g.31355.CDS.2908 or g.31355.CDS.3935) and (g.31355.CDS.737 or g.31355.CDS.599 or g.31355.CDS.3804 or g.31355.CDS.3935 or g.31355.CDS.2908 or g.31355.CDS.3011)
   MetaNetX MNXR93724

5. alpha,alpha-Trehalose:orthophosphate beta-D-glucosyltransferase, EC 2.4.1.64
   phosphate + Trehalose <-> beta D-Glucose 1-phosphate + D-glucose  (cytoplasm)
   Genes: (g.31355.CDS.737 or g.31355.CDS.599 or g.31355.CDS.3804 or g.31355.CDS.3935 or g.31355.CDS.2908 or g.31355.CDS.3011) and (g.31355.CDS.3011 or g.31355.CDS.2908 or g.31355.CDS.3935 or g.31355.CDS.3804 or g.31355.CDS.599 or g.31355.CDS.737)
   MetaNetX MNXR93767

6. Maltodextrin glucosidase (dextrin), EC 3.2.1.20
   Dextrin + 5 H2O -> 6 D-glucose  (cytoplasm)
   Genes: g.31355.CDS.3202
   MetaNetX MNXR94314

7. beta-fructofuranosidase, EC 3.2.1.26
   H2O + Sucrose 6-phosphate -> D-Fructose + D-Glucose 6-phosphate  (cytoplasm)
   Genes: g.31355.CDS.3581
   MetaNetX MNXR82862

8. glycogen synthase (ADPGlc), EC 2.4.1.21
   ADP alpha-D-glucoside(2-) -> ADP + Glycogen + H+  (cytoplasm)
   Genes: g.31355.CDS.1767
   MetaNetX MNXR80378

9. glycogen phosphorylase
   Glycogen + phosphate -> D-Glucose 1-phosphate  (cytoplasm)
   Genes: g.31355.CDS.2476
   MetaNetX MNXR93939

10. 3 phospho D glyceroyl phosphate alpha D glucose 1 phosphate 6 phosphotransferase
   3-Phospho-D-glyceroyl phosphate + D-Glucose 1-phosphate <-> 3-Phospho-D-glycerate + Alpha-D-Glucose 1,6-bisphosphate  (cytoplasm)
   Genes: g.31355.CDS.2053
   MetaNetX MNXR33785

11. Isomaltose 6-alpha-D-glucanohydrolase, EC 3.2.1.10
   H2O + Isomaltose, Brachiose -> 2 D-glucose  (cytoplasm)
   Genes: g.31355.CDS.3202
   MetaNetX MNXR93734

12. Maltodextrin glucosidase (maltoheptaose), EC 3.2.1.1
   H2O + maltoheptaose -> D-glucose + Maltohexaose  (cytoplasm)
   Genes: g.31355.CDS.3202
   MetaNetX MNXR94230

13. Maltodextrin glucosidase (maltohexaose), EC 3.2.1.1
   H2O + Maltohexaose -> D-glucose + maltopentaose  (cytoplasm)
   Genes: g.31355.CDS.3202
   MetaNetX MNXR94229

14. Maltodextrin glucosidase (maltopentaose), EC 3.2.1.1
   H2O + maltopentaose -> D-glucose + Maltotetraose  (cytoplasm)
   Genes: g.31355.CDS.3202
   MetaNetX MNXR93798

15. Maltodextrin glucosidase (maltotetraose), EC 3.2.1.1
   H2O + Maltotetraose -> D-glucose + maltotriose  (cytoplasm)
   Genes: g.31355.CDS.3202
   MetaNetX MNXR94228

16. Maltodextrin Glucosidase (Maltotriose), EC 3.2.1.20
   H2O + maltotriose -> D-glucose + Maltose  (cytoplasm)
   Genes: g.31355.CDS.3202
   MetaNetX MNXR101619

17. Alpha-Glucosidase, EC 3.2.1.20
   H2O + Maltose -> 2 D-glucose  (cytoplasm)
   Genes: g.31355.CDS.3202 or g.31355.CDS.1488 or g.31355.CDS.1090 or g.31355.CDS.1827 or g.31355.CDS.3997 or g.31355.CDS.515 or g.31355.CDS.3118
   KEGG R00028; MetaNetX MNXR101350

18. maltose O-acetyltransferase, EC 2.3.1.79
   Acetyl-CoA + Maltose <-> Acetyl-maltose + CoA  (cytoplasm)
   Genes: g.31355.CDS.3635
   MetaNetX MNXR3392

19. maltose trehalose isomerase, EC 5.4.99.16
   Trehalose <-> Maltose  (cytoplasm)
   Genes: g.31355.CDS.3079
   MetaNetX MNXR3648

20. trehalose-6-phosphate hydrolase, EC 3.2.1.93
   H2O + alpha,alpha-Trehalose 6-phosphate -> D-Glucose 6-phosphate + D-glucose  (cytoplasm)
   Genes: g.31355.CDS.3096
   MetaNetX MNXR93690

Genes: g.31355.CDS.2967, g.31355.CDS.406, g.31355.CDS.1489, g.31355.CDS.530, g.31355.CDS.3262, g.31355.CDS.3510, g.31355.CDS.3623, g.31355.CDS.3335, g.31355.CDS.3202, g.31355.CDS.3581, g.31355.CDS.2053, g.31355.CDS.2476, g.31355.CDS.1767, g.31355.CDS.1488, g.31355.CDS.1090, g.31355.CDS.1827, g.31355.CDS.3997, g.31355.CDS.515, g.31355.CDS.3118, g.31355.CDS.3635, g.31355.CDS.3804, g.31355.CDS.599, g.31355.CDS.737, g.31355.CDS.3011, g.31355.CDS.2908, g.31355.CDS.3935, g.31355.CDS.3079, g.31355.CDS.3096